Regulon: Scf00039.g4593 targets (part 1 of 3)
Species: Utricularia gibba
Database: PlantRegMap
Method: promoter scan with the factor's binding motif, no further support

Genes with the motif in their promoter (3794):
Scf01894.g25462, Scf00228.g13205, Scf01665.g25200, Scf00686.g20791, Scf00277.g14437, Scf00009.g1509, Scf01308.g24469, Scf00159.g11004, Scf00876.g22423, Scf00380.g16630, Scf00032.g3963, Scf00839.g22148, Scf00008.g1428, Scf00041.g4754, Scf00113.g9087, Scf00514.g18880, Scf00082.g7466, Scf00027.g3446, Scf01474.g24893, Scf00365.g16344, Scf00001.g3, Scf00567.g19549, Scf00260.g14038, Scf00277.g14445, Scf00545.g19292,
Scf00884.g22481, Scf00090.g7903, Scf00087.g7743, Scf00300.g14989, Scf00325.g15521, Scf00686.g20789, Scf00097.g8321, Scf00271.g14290, Scf00225.g13134, Scf00225.g13119, Scf00100.g8468, Scf00334.g15705, Scf00571.g19611, Scf00007.g1257, Scf02530.g25903, Scf00142.g10363, Scf00377.g16574, Scf00053.g5683, Scf00081.g7444, Scf00297.g14945, Scf00101.g8509, Scf00122.g9539, Scf00001.g361, Scf00845.g22203, Scf00245.g13675,
Scf00180.g11678, Scf00139.g10234, Scf02743.g25993, Scf00222.g13052, Scf00902.g22612, Scf00227.g13165, Scf00045.g5045, Scf00601.g19959, Scf00379.g16609, Scf00926.g22764, Scf00967.g23018, Scf00167.g11280, Scf00103.g8616, Scf00015.g2218, Scf00490.g18552, Scf00197.g12237, Scf00041.g4795, Scf01063.g23536, Scf00540.g19217, Scf00020.g2829, Scf00191.g12009, Scf00433.g17602, Scf00312.g15233, Scf00518.g18938, Scf00078.g7196,
Scf00017.g2492, Scf00001.g315, Scf00317.g15351, Scf01322.g24506, Scf00300.g14990, ctg30527.g27787, Scf00662.g20593, Scf00423.g17426, Scf01770.g25334, Scf00036.g4366, Scf00007.g1238, Scf01110.g23758, Scf01713.g25265, Scf00059.g6093, Scf00109.g8914, Scf00164.g11224, Scf00334.g15696, Scf00025.g3337, ctg11180.g26708, Scf00159.g10975, Scf00036.g4316, Scf00277.g14450, Scf00272.g14339, Scf00027.g3443, Scf00025.g3331,
Scf00327.g15558, Scf00127.g9798, Scf00204.g12477, Scf00009.g1542, Scf00214.g12793, Scf00026.g3352, Scf01105.g23740, Scf00325.g15506, Scf00064.g6478, Scf00663.g20605, Scf00370.g16423, Scf00151.g10674, Scf00393.g16856, Scf00130.g9893, Scf00006.g1195, Scf00252.g13835, Scf00781.g21694, ctg22693.g27485, Scf00160.g11027, Scf00440.g17718, Scf00633.g20280, Scf00246.g13695, Scf00057.g5954, Scf01515.g24980, Scf00596.g19896,
Scf00754.g21445, Scf00118.g9373, Scf00115.g9217, Scf00050.g5469, Scf01908.g25479, Scf00227.g13180, Scf00123.g9598, Scf00079.g7268, Scf00031.g3854, Scf00028.g3597, Scf00019.g2655, Scf00107.g8823, Scf00045.g5061, Scf00142.g10349, Scf00031.g3848, Scf00130.g9905, Scf00011.g1762, Scf00028.g3552, Scf00118.g9364, Scf02714.g25987, Scf00047.g5211, Scf00296.g14910, Scf00038.g4515, Scf00263.g14098, Scf00495.g18607,
Scf00041.g4761, Scf00010.g1695, Scf00274.g14370, Scf00365.g16341, Scf00018.g2641, Scf01233.g24251, Scf00198.g12263, Scf00010.g1627, Scf00043.g4963, Scf00419.g17360, Scf00004.g922, Scf03921.g26326, ctg29536.g27755, Scf00036.g4325, Scf00117.g9304, Scf01266.g24354, Scf00102.g8588, Scf00868.g22363, Scf00310.g15215, Scf00019.g2725, Scf00630.g20260, ctg57469.g28422, Scf01438.g24815, Scf00406.g17124, Scf01024.g23318,
Scf00178.g11628, Scf00187.g11874, Scf00098.g8369, Scf00007.g1237, Scf00131.g9949, Scf00052.g5594, Scf01154.g23971, Scf00100.g8449, Scf00258.g13977, ctg31646.g27820, Scf00341.g15861, Scf00217.g12894, Scf00092.g8011, Scf00001.g63, Scf02404.g25836, Scf00836.g22121, Scf00006.g1157, Scf00243.g13609, Scf00374.g16503, Scf00017.g2506, Scf00254.g13894, Scf00969.g23028, Scf00137.g10171, Scf00003.g734, Scf00225.g13121,
Scf00116.g9270, Scf00426.g17465, Scf00366.g16355, Scf00358.g16215, Scf00745.g21369, Scf00314.g15296, Scf00205.g12494, Scf00193.g12101, ctg13092.g26893, Scf00473.g18247, Scf00005.g928, Scf00601.g19957, Scf00306.g15147, Scf00021.g2892, Scf00341.g15848, Scf00165.g11237, Scf00014.g2139, Scf00045.g5071, Scf00029.g3726, Scf00249.g13759, Scf00072.g6903, Scf00217.g12893, Scf01312.g24481, Scf00389.g16788, Scf00396.g16921,
Scf00300.g15006, Scf00558.g19433, Scf01437.g24814, Scf00087.g7767, Scf00004.g793, Scf00964.g23002, Scf00837.g22125, Scf00054.g5720, Scf00266.g14167, ctg14106.g26980, Scf00001.g242, Scf00816.g21987, Scf00416.g17305, Scf00816.g21984, Scf00918.g22715, Scf00662.g20594, Scf00996.g23171, Scf00012.g1928, Scf00043.g4926, Scf00161.g11077, Scf00260.g14023, Scf00012.g1896, Scf00101.g8518, Scf00006.g1108, Scf00230.g13292,
Scf00032.g3957, Scf00001.g54, Scf00071.g6850, Scf00103.g8628, Scf00028.g3590, Scf00020.g2826, Scf00113.g9088, Scf00046.g5176, Scf00207.g12591, Scf00629.g20249, Scf00009.g1535, Scf00110.g8948, Scf00177.g11587, Scf00409.g17170, Scf00021.g2913, Scf00025.g3261, Scf00294.g14851, Scf00029.g3692, Scf00411.g17217, Scf01330.g24538, Scf00033.g4083, Scf00669.g20659, Scf00175.g11542, Scf00273.g14359, Scf00001.g29,
Scf00255.g13919, Scf00495.g18611, Scf01434.g24809, Scf00194.g12135, Scf00035.g4195, Scf00319.g15388, Scf01445.g24836, Scf00450.g17893, Scf00428.g17503, Scf00825.g22047, Scf00303.g15064, Scf00025.g3265, Scf00009.g1538, Scf00031.g3933, Scf00017.g2448, Scf00003.g671, Scf02022.g25575, Scf00470.g18201, Scf00227.g13179, Scf00159.g10991, Scf00238.g13499, Scf00179.g11662, Scf00061.g6253, Scf00585.g19776, Scf00024.g3177,
Scf00067.g6600, Scf00007.g1261, Scf00131.g9951, Scf00550.g19344, Scf00035.g4245, Scf00041.g4776, Scf00041.g4739, Scf00710.g21034, Scf00268.g14242, Scf00062.g6286, Scf00061.g6250, Scf00287.g14712, Scf00662.g20595, Scf00423.g17421, Scf00390.g16823, Scf00282.g14599, Scf00944.g22861, Scf00083.g7529, Scf00106.g8773, Scf00772.g21619, Scf00557.g19431, Scf00014.g2091, Scf00017.g2440, Scf00116.g9255, Scf00032.g4000,
Scf00242.g13596, Scf01034.g23382, Scf00349.g15997, Scf00332.g15656, Scf00246.g13682, Scf00109.g8911, Scf00036.g4287, Scf00392.g16853, Scf00429.g17511, Scf00156.g10855, Scf00063.g6397, ctg32520.g27852, Scf01833.g25408, Scf00004.g799, Scf00118.g9367, ctg59875.g28450, Scf00019.g2704, ctg28524.g27716, Scf00706.g21006, Scf00512.g18839, Scf00112.g9060, Scf00071.g6821, Scf01055.g23486, Scf00145.g10458, Scf00030.g3761,
Scf00248.g13735, Scf00747.g21387, Scf03170.g26141, Scf00019.g2647, Scf00201.g12376, Scf00543.g19253, Scf00302.g15053, Scf00064.g6458, Scf00156.g10850, Scf00382.g16679, Scf00009.g1515, Scf00157.g10915, Scf00411.g17200, Scf00215.g12839, Scf00498.g18649, Scf00063.g6388, Scf00422.g17402, Scf00125.g9693, Scf00073.g6937, Scf00041.g4752, Scf00216.g12873, Scf00181.g11717, Scf02061.g25604, Scf00388.g16774, Scf00772.g21618,
Scf00879.g22437, Scf00240.g13548, Scf00639.g20336, Scf00094.g8131, Scf00030.g3779, Scf00017.g2432, Scf01624.g25146, Scf00953.g22924, Scf00072.g6899, Scf00021.g2934, Scf00340.g15827, Scf00536.g19155, Scf00001.g24, ctg16856.g27157, Scf00289.g14746, Scf01134.g23863, Scf00300.g14997, Scf00035.g4210, ctg14946.g27043, ctg19878.g27361, Scf00018.g2619, Scf00060.g6154, Scf01713.g25266, Scf00031.g3912, Scf00060.g6176,
Scf02918.g26060, Scf00346.g15947, Scf00017.g2427, Scf00941.g22844, Scf00011.g1724, Scf01948.g25516, Scf00056.g5902, Scf00122.g9557, Scf00166.g11266, Scf00046.g5117, Scf00040.g4657, Scf00212.g12750, Scf00115.g9209, Scf00007.g1253, Scf00052.g5595, Scf00372.g16463, Scf00359.g16224, Scf00108.g8852, Scf00222.g13031, Scf00110.g8969, Scf00194.g12109, Scf00199.g12295, Scf00169.g11374, Scf00216.g12863, ctg46889.g28219,
Scf00294.g14849, Scf01596.g25104, Scf00246.g13700, Scf00657.g20546, Scf00395.g16910, Scf00629.g20239, Scf00266.g14173, Scf00239.g13528, Scf00009.g1508, Scf00093.g8098, Scf00117.g9326, ctg40445.g28093, Scf00173.g11479, Scf00035.g4283, Scf00902.g22611, Scf00198.g12274, Scf00229.g13232, Scf00528.g19042, Scf00040.g4625, Scf01050.g23467, Scf01837.g25411, Scf00001.g184, Scf00072.g6893, Scf00028.g3538, Scf00082.g7478,
Scf00103.g8600, Scf00433.g17588, Scf01665.g25201, Scf00099.g8408, Scf00349.g16008, Scf00203.g12436, Scf00003.g668, Scf00103.g8637, Scf00019.g2645, Scf00081.g7438, Scf00060.g6162, Scf00327.g15556, Scf00583.g19759, Scf00209.g12646, Scf00044.g5041, Scf00736.g21286, Scf00085.g7647, Scf00782.g21713, Scf00941.g22845, Scf00256.g13943, Scf00162.g11125, Scf00139.g10235, Scf00106.g8757, Scf02105.g25652, Scf01665.g25204,
Scf00389.g16795, Scf00002.g420, Scf01607.g25120, Scf00013.g2009, Scf00710.g21035, Scf01273.g24370, Scf00014.g2068, Scf00120.g9456, Scf00618.g20129, Scf00804.g21902, Scf01412.g24746, Scf00410.g17180, Scf00133.g10006, Scf00041.g4780, Scf00079.g7320, Scf00042.g4873, Scf00274.g14381, Scf00390.g16806, Scf00805.g21912, Scf00050.g5449, Scf00300.g15002, Scf00004.g920, Scf00093.g8087, Scf00224.g13096, Scf00101.g8510,
Scf01513.g24975, Scf03487.g26231, Scf00120.g9452, Scf00629.g20241, Scf00090.g7945, Scf00482.g18375, Scf00771.g21615, Scf00097.g8338, Scf00416.g17302, Scf00116.g9258, Scf00629.g20236, Scf00149.g10587, Scf00090.g7926, Scf00056.g5934, Scf00095.g8232, Scf00321.g15421, Scf00005.g1044, Scf01452.g24844, Scf00090.g7917, Scf00156.g10876, Scf00071.g6855, Scf00534.g19125, Scf00015.g2245, Scf00544.g19282, Scf00984.g23114,
Scf00217.g12897, Scf00564.g19512, Scf00164.g11184, Scf01936.g25501, Scf03173.g26143, Scf00001.g61, Scf00008.g1362, Scf00260.g14037, Scf01042.g23426, Scf00014.g2078, Scf00049.g5409, Scf00008.g1345, Scf00066.g6586, Scf00008.g1381, Scf00081.g7397, Scf00008.g1403, Scf00156.g10886, Scf00102.g8555, Scf00133.g10054, Scf00127.g9755, Scf00678.g20743, Scf00530.g19076, Scf00309.g15211, Scf00018.g2613, Scf01779.g25342,
Scf00077.g7171, Scf00802.g21884, Scf00218.g12942, Scf00554.g19389, Scf00832.g22093, Scf00785.g21732, Scf00051.g5513, Scf00005.g1041, Scf00766.g21557, Scf00184.g11791, Scf00001.g368, Scf00074.g6986, Scf00070.g6791, Scf00037.g4375, Scf00058.g6065, Scf00543.g19266, Scf00289.g14749, Scf00772.g21622, Scf00185.g11816, Scf00473.g18248, Scf00011.g1717, Scf00019.g2708, Scf00623.g20177, Scf00038.g4529, Scf00061.g6280,
Scf00393.g16876, Scf00056.g5945, Scf00401.g17035, Scf00319.g15395, Scf00715.g21081, Scf00251.g13797, Scf00044.g5034, Scf00260.g14012, Scf01124.g23825, Scf00041.g4782, Scf00229.g13244, Scf00034.g4115, Scf00314.g15287, Scf00050.g5427, Scf01130.g23853, Scf00018.g2560, Scf00087.g7758, Scf00184.g11787, Scf01090.g23671, Scf00637.g20319, Scf01706.g25257, Scf00416.g17285, Scf00002.g579, Scf00015.g2214, Scf00260.g14034,
Scf01003.g23208, Scf00001.g373, Scf00473.g18244, Scf00006.g1129, Scf00524.g19018, Scf00006.g1141, ctg18208.g27255, Scf00877.g22425, Scf00479.g18323, Scf00319.g15399, Scf00702.g20959, Scf00371.g16445, Scf00004.g846, Scf00120.g9468, Scf00265.g14158, Scf00244.g13631, Scf04105.g26367, Scf00064.g6444, Scf00041.g4742, Scf00019.g2674, Scf00912.g22671, Scf00776.g21661, Scf00142.g10350, Scf00174.g11520, Scf00053.g5684,
Scf00449.g17874, Scf00956.g22946, Scf01462.g24866, Scf00259.g14007, Scf00203.g12456, Scf00060.g6213, ctg56632.g28410, Scf00307.g15162, Scf00233.g13379, Scf02160.g25691, Scf00002.g460, Scf00017.g2421, Scf00006.g1114, Scf00020.g2783, Scf00046.g5124, Scf00109.g8893, Scf00198.g12262, Scf00415.g17281, Scf00375.g16524, Scf00350.g16020, Scf00892.g22533, Scf00141.g10310, Scf01194.g24113, Scf00191.g12027, Scf00354.g16129,
Scf00046.g5156, Scf00073.g6948, Scf00668.g20645, Scf00142.g10354, Scf00260.g14016, Scf00001.g5, Scf00409.g17172, Scf00228.g13209, Scf01304.g24452, Scf00033.g4024, Scf00050.g5477, Scf00422.g17408, Scf00238.g13508, Scf00162.g11148, Scf00095.g8190, Scf00381.g16656, Scf00015.g2162, Scf00183.g11751, Scf00038.g4505, Scf00903.g22619, Scf00610.g20062, Scf00262.g14065, Scf00863.g22331, Scf00301.g15029, Scf00208.g12614,
Scf00069.g6765, Scf00012.g1865, Scf00177.g11596, Scf00344.g15906, Scf00013.g2015, Scf00246.g13694, Scf00106.g8771, Scf00067.g6641, Scf03735.g26283, Scf00028.g3540, ctg10674.g26660, Scf00130.g9906, Scf00493.g18574, Scf00312.g15242, Scf00226.g13141, Scf00100.g8461, Scf02099.g25642, Scf01262.g24343, Scf00979.g23085, Scf00079.g7275, Scf00440.g17719, Scf01104.g23736, ctg23664.g27522, Scf03495.g26235, Scf00609.g20054,
Scf00372.g16459, Scf00057.g5949, Scf01025.g23328, Scf00626.g20201, Scf00013.g2051, Scf00238.g13505, Scf00038.g4455, Scf00578.g19705, Scf00212.g12733, Scf00088.g7810, Scf00046.g5152, Scf00148.g10578, Scf01655.g25183, Scf00566.g19537, Scf00241.g13559, Scf00203.g12441, Scf00002.g576, Scf00104.g8647, Scf01925.g25491, Scf00002.g535, Scf00888.g22507, Scf00896.g22567, Scf00048.g5333, Scf00016.g2326, Scf00754.g21446,
Scf00146.g10489, Scf00101.g8490, Scf00009.g1514, Scf00022.g2992, Scf00520.g18974, Scf01785.g25348, ctg17322.g27183, Scf00064.g6468, Scf00242.g13592, Scf00457.g18007, Scf00540.g19200, Scf00613.g20090, Scf00116.g9250, Scf00201.g12360, ctg34471.g27923, Scf00736.g21292, Scf00867.g22358, Scf00148.g10560, Scf00794.g21815, Scf00221.g13006, ctg30291.g27780, Scf00056.g5933, Scf01110.g23757, Scf00271.g14305, Scf00231.g13306,
Scf03196.g26154, Scf00038.g4524, Scf00090.g7904, Scf00034.g4114, Scf00549.g19340, Scf00036.g4345, Scf00011.g1802, ctg25305.g27608, Scf00001.g40, Scf00495.g18612, Scf00789.g21778, Scf00001.g97, Scf00530.g19065, Scf00010.g1703, Scf00001.g101, Scf00521.g18982, Scf01883.g25449, Scf00600.g19948, Scf00107.g8804, Scf00276.g14428, Scf00096.g8288, Scf00340.g15840, Scf00763.g21531, Scf00037.g4381, Scf00164.g11220,
Scf00874.g22408, Scf00096.g8254, Scf00204.g12478, Scf00167.g11314, Scf00018.g2515, Scf00006.g1128, Scf01995.g25556, Scf00702.g20958, Scf00535.g19144, Scf00028.g3617, Scf00014.g2065, Scf00668.g20649, Scf00102.g8578, Scf00031.g3885, Scf01160.g24000, Scf00293.g14821, Scf00731.g21244, Scf00024.g3209, Scf00355.g16153, Scf00746.g21376, Scf00923.g22746, Scf00161.g11098, Scf00985.g23122, Scf00001.g312, Scf00601.g19956,
Scf01185.g24081, Scf00307.g15179, Scf00775.g21643, Scf00339.g15804, Scf00371.g16439, Scf01804.g25367, Scf00091.g7986, Scf02289.g25764, Scf00320.g15407, Scf00010.g1694, Scf00002.g450, Scf03106.g26127, Scf00383.g16696, Scf00151.g10669, Scf00001.g355, Scf00069.g6727, Scf00095.g8226, Scf00755.g21457, Scf00365.g16336, Scf00529.g19056, Scf00574.g19649, Scf00166.g11248, Scf00403.g17066, Scf00003.g587, Scf00960.g22981,
Scf00076.g7109, Scf00308.g15180, Scf00015.g2202, Scf00035.g4244, Scf00178.g11611, Scf00567.g19546, Scf00229.g13233, Scf00035.g4284, Scf00033.g4034, Scf00874.g22415, Scf00233.g13366, Scf00013.g2034, Scf00026.g3347, ctg11615.g26754, Scf01973.g25536, Scf00968.g23022, Scf02306.g25777, Scf00032.g3966, Scf01395.g24697, Scf00020.g2754, Scf00302.g15050, Scf00366.g16348, Scf00823.g22027, Scf00129.g9865, Scf00002.g477,
Scf00214.g12801, Scf00149.g10618, Scf00183.g11755, Scf00139.g10230, Scf02099.g25643, Scf00326.g15535, Scf00116.g9267, Scf00015.g2161, Scf00436.g17646, Scf00300.g14991, Scf00277.g14458, Scf00750.g21414, Scf00025.g3270, Scf00233.g13367, Scf00033.g4051, Scf00347.g15972, Scf00260.g14026, Scf00025.g3253, Scf00064.g6474, Scf00799.g21852, Scf00003.g619, Scf00214.g12808, Scf00020.g2833, Scf00007.g1267, Scf00642.g20377,
Scf00110.g8944, Scf00169.g11353, Scf01148.g23934, Scf00061.g6275, Scf00198.g12259, Scf00057.g5992, Scf00358.g16207, Scf00043.g4922, Scf00015.g2157, Scf00014.g2080, Scf01385.g24671, Scf00230.g13263, Scf00075.g7058, Scf00079.g7269, Scf00027.g3501, Scf00089.g7845, Scf00046.g5126, Scf00487.g18485, Scf04355.g26436, Scf00005.g950, Scf01670.g25212, Scf00982.g23106, ctg27050.g27661, Scf00342.g15873, Scf00397.g16951,
Scf00061.g6234, Scf00031.g3913, Scf00031.g3932, Scf00423.g17422, Scf00169.g11387, Scf00119.g9413, Scf00262.g14093, Scf00076.g7125, Scf00074.g6991, Scf00798.g21846, Scf00529.g19058, Scf00368.g16411, Scf00267.g14205, Scf00244.g13634, Scf00621.g20159, Scf00253.g13869, Scf00794.g21821, Scf00029.g3683, Scf00035.g4256, Scf00633.g20282, Scf00196.g12205, Scf00464.g18108, Scf00010.g1642, ctg10492.g26630, Scf00066.g6536,
Scf00199.g12316, Scf00157.g10909, Scf02451.g25853, Scf00268.g14240, Scf01603.g25114, Scf00886.g22488, Scf00097.g8298, Scf01367.g24635, Scf00180.g11689, Scf00049.g5369, Scf00083.g7549, Scf00319.g15382, Scf00001.g297, Scf00663.g20614, Scf00036.g4306, Scf00163.g11179, Scf00113.g9134, Scf00067.g6649, Scf00893.g22547, Scf00508.g18783, Scf00001.g287, Scf00371.g16458, Scf01832.g25406, Scf00541.g19228, ctg57427.g28421,
Scf00006.g1173, Scf01369.g24640, Scf00057.g5950, Scf00304.g15096, Scf00124.g9621, Scf00068.g6654, Scf00837.g22126, Scf00493.g18573, Scf00427.g17479, Scf00412.g17224, Scf02630.g25948, Scf00351.g16048, Scf00187.g11895, Scf00074.g6999, Scf00101.g8536, Scf00313.g15258, Scf00022.g3002, Scf00169.g11352, Scf00689.g20824, Scf00083.g7569, Scf00021.g2904, Scf00359.g16226, ctg09950.g26576, Scf00124.g9619, Scf00485.g18437,
Scf00031.g3894, Scf00095.g8191, Scf00130.g9877, Scf00094.g8159, Scf00169.g11389, Scf00129.g9864, Scf00032.g3955, Scf00193.g12081, Scf00056.g5915, Scf00011.g1782, Scf00581.g19727, Scf01538.g25019, Scf03173.g26144, Scf00065.g6510, Scf00296.g14925, Scf02043.g25592, ctg20801.g27408, Scf00166.g11268, Scf00138.g10210, Scf00284.g14633, Scf00121.g9484, Scf00133.g10040, Scf00357.g16185, Scf00032.g3956, Scf00037.g4433,
Scf00183.g11750, Scf00021.g2976, Scf00693.g20863, Scf01043.g23428, Scf00091.g7977, Scf00698.g20916, ctg26104.g27635, Scf00764.g21536, Scf00780.g21687, Scf00473.g18245, Scf00013.g2029, Scf00793.g21807, Scf00100.g8419, Scf00015.g2203, Scf00156.g10854, Scf00034.g4173, Scf00285.g14654, Scf00155.g10829, Scf00015.g2258, Scf00043.g4920, Scf00155.g10828, Scf00044.g5008, Scf00042.g4846, Scf00106.g8758, Scf00296.g14904,
Scf00197.g12218, Scf00583.g19756, ctg10867.g26685, Scf00055.g5807, Scf02133.g25675, Scf00436.g17644, Scf00008.g1353, Scf00509.g18798, Scf00254.g13878, Scf00191.g12021, Scf00873.g22404, Scf00010.g1651, Scf00043.g4967, Scf00045.g5114, Scf00540.g19216, Scf00422.g17395, Scf00149.g10609, Scf00175.g11545, Scf00019.g2743, Scf00078.g7220, Scf00006.g1142, Scf00757.g21474, ctg14966.g27047, Scf00021.g2957, Scf00173.g11512,
Scf00349.g16017, Scf00231.g13299, Scf00529.g19057, Scf00066.g6534, Scf00034.g4179, Scf00033.g4079, Scf00331.g15643, Scf00065.g6511, Scf00117.g9295, Scf00895.g22557, Scf00198.g12273, ctg43730.g28165, Scf00012.g1864, Scf00260.g14011, Scf00538.g19176, Scf00406.g17111, Scf01490.g24919, Scf00060.g6214, Scf00054.g5782, ctg16166.g27111, Scf00146.g10471, Scf00467.g18163, Scf01078.g23612, Scf01683.g25232, Scf00776.g21655,
Scf00362.g16284, Scf00137.g10169, Scf00108.g8842, Scf00066.g6581, Scf01667.g25208, Scf01772.g25335, Scf00010.g1707, Scf00464.g18103, Scf00010.g1687, Scf00723.g21150, Scf00358.g16197, Scf00149.g10622, ctg61501.g28474, Scf00016.g2287, Scf00187.g11886, Scf00169.g11363, Scf00133.g10005, Scf00486.g18457, Scf00015.g2172, Scf00083.g7555, Scf00018.g2632, Scf00008.g1388, Scf00045.g5088, Scf01085.g23647, Scf00082.g7469,
Scf00326.g15547, Scf00666.g20630, Scf00020.g2776, Scf00049.g5417, Scf00417.g17316, Scf00415.g17274, Scf00100.g8430, Scf00160.g11013, Scf00197.g12251, Scf00285.g14650, Scf00045.g5099, Scf00229.g13249, Scf00218.g12932, Scf00035.g4280, Scf00003.g650, Scf00020.g2831, Scf00747.g21388, Scf00100.g8442, Scf00274.g14374, Scf00490.g18549, Scf00024.g3183, Scf00360.g16256, Scf00110.g8976, Scf00048.g5301, Scf00630.g20257,
Scf00233.g13375, Scf01414.g24752, Scf00387.g16746, Scf00035.g4243, Scf00014.g2110, Scf01355.g24603, Scf00222.g13040, Scf00228.g13221, Scf00135.g10102, Scf00021.g2901, Scf00010.g1626, Scf02286.g25760, Scf00069.g6758, Scf00098.g8358, Scf00964.g22999, Scf00354.g16131, Scf00696.g20905, Scf00056.g5910, Scf01140.g23902, Scf00120.g9455, ctg21695.g27448, Scf00084.g7634, Scf00642.g20383, ctg34429.g27921, Scf00332.g15666,
Scf00655.g20518, Scf01044.g23430, Scf00200.g12328, Scf00069.g6740, Scf00006.g1076, Scf00133.g10037, Scf00049.g5399, Scf00092.g8008, Scf00173.g11480, Scf00006.g1115, Scf00041.g4755, Scf00764.g21539, Scf00080.g7353, Scf00182.g11734, Scf00457.g18009, Scf00447.g17839, Scf00387.g16757, Scf00444.g17783, Scf00019.g2745, Scf00487.g18470, Scf00161.g11105, Scf00027.g3435, Scf00016.g2397, Scf00068.g6694, Scf01665.g25205,
Scf00013.g1961, ctg17945.g27239, Scf00123.g9578, Scf00377.g16566, Scf00098.g8362, ctg17462.g27193, Scf00390.g16807, Scf00046.g5175, Scf00122.g9525, Scf00978.g23079, Scf00180.g11693, Scf00300.g14995, Scf00275.g14399, Scf01232.g24250, Scf01535.g25016, Scf01158.g23989, Scf00003.g714, Scf00074.g6971, Scf00478.g18310, Scf00163.g11152, Scf00040.g4663, Scf00059.g6110, Scf00171.g11438, Scf00702.g20962, Scf00090.g7944,
Scf00078.g7203, Scf00888.g22508, Scf00004.g905, Scf00755.g21456, Scf00033.g4023, Scf01235.g24256, Scf00419.g17367, Scf00461.g18075, Scf00081.g7387, Scf00003.g597, Scf00209.g12638, Scf01296.g24431, Scf02385.g25824, Scf00516.g18907, Scf00647.g20422, Scf00214.g12805, Scf00007.g1211, Scf00217.g12888, ctg19350.g27329, Scf02444.g25850, Scf00071.g6834, Scf00127.g9779, Scf00054.g5749, Scf00023.g3136, Scf00155.g10820,
Scf00048.g5328, Scf00404.g17088, Scf01596.g25106, Scf00064.g6459, Scf00770.g21601, Scf00085.g7666, ctg12714.g26858, Scf00264.g14112, Scf00541.g19225, Scf01091.g23676, Scf00001.g296, Scf00075.g7072, Scf00001.g161, Scf01636.g25165, Scf00120.g9448, Scf00012.g1897, Scf00235.g13432, Scf00095.g8207, Scf00376.g16546, Scf00036.g4363, Scf00414.g17248, Scf00102.g8589, Scf00044.g4982, Scf00003.g614, Scf00156.g10848,
Scf00233.g13362, Scf01247.g24291, Scf00423.g17415, Scf00022.g2998, Scf00139.g10220, Scf00694.g20878, Scf00526.g19023, Scf00453.g17936, Scf00057.g5983, Scf00105.g8740, Scf00353.g16114, Scf00222.g13034, Scf04126.g26374, Scf00031.g3911, Scf00788.g21766, Scf00891.g22529, Scf00055.g5853, Scf00300.g15005, Scf00580.g19726, Scf01413.g24750, Scf00102.g8547, Scf00264.g14134, Scf00188.g11924, Scf00345.g15920, Scf01280.g24395
